MapMan bin: Protein modification > glycosylation > O-linked glycosylation > hydroxyproline O-linked glycosylation
Species: Allium sativum
Database: MapMan bin assignment (PLAZA 5.0)
Identifier: 18.1.2.1
Parent bin: Protein modification > glycosylation > O-linked glycosylation
Child terms with annotated genes: Protein modification > glycosylation > O-linked glycosylation > hydroxyproline O-linked glycosylation > hydroxyproline-O-arabinosyltransferase (HPAT) (33); Protein modification > glycosylation > O-linked glycosylation > hydroxyproline O-linked glycosylation > hydroxyproline-O-galactosyltransferase (HPGT) (1); Protein modification > glycosylation > O-linked glycosylation > hydroxyproline O-linked glycosylation > arabinosyltransferase (XEG113) (2); Protein modification > glycosylation > O-linked glycosylation > hydroxyproline O-linked glycosylation > arabinosyltransferase (RRA) (1); Protein modification > glycosylation > O-linked glycosylation > hydroxyproline O-linked glycosylation > hydroxyproline-O-galactosyltransferase (GALT) (4)

Protein modification > glycosylation > O-linked glycosylation > hydroxyproline O-linked glycosylation > hydroxyproline-O-arabinosyltransferase (HPAT) (33):
- Asa1G03628
- Asa6G06730
- Asa4G04263
- Asa5G02411
- Asa5G04580
- Asa5G04381
- Asa6G03241
- Asa8G01468
- Asa8G00078
- Asa6G06666
- Asa3G03479
- Asa2G06593
- Asa8G02438
- Asa5G02889
- Asa1G03614
- Asa0G04151
- Asa5G02895
- Asa8G00403
- Asa8G02439
- Asa1G03616
- Asa8G02317
- Asa6G01975
- Asa1G04259
- Asa4G01710
- Asa0G02462
- Asa6G04033
- Asa4G00206
- Asa6G03337
- Asa1G03625
- Asa1G02873
- Asa1G03630
- Asa0G00021
- Asa2G03726

Protein modification > glycosylation > O-linked glycosylation > hydroxyproline O-linked glycosylation > hydroxyproline-O-galactosyltransferase (HPGT) (1):
- Asa1G04222

Protein modification > glycosylation > O-linked glycosylation > hydroxyproline O-linked glycosylation > arabinosyltransferase (XEG113) (2):
- Asa7G00763
- Asa7G00764

Protein modification > glycosylation > O-linked glycosylation > hydroxyproline O-linked glycosylation > arabinosyltransferase (RRA) (1):
Asa6G04406

Protein modification > glycosylation > O-linked glycosylation > hydroxyproline O-linked glycosylation > hydroxyproline-O-galactosyltransferase (GALT) (4):
Asa0G05316, Asa3G00997, Asa6G00603, Asa7G03832
